Organism: Beta vulgaris
Source: MapMan bin assignment (PLAZA 5.0)

Genes assigned to this bin (1):
- EL10As3g23350

MapMan bin: Protein homeostasis > proteolysis > serine-type peptidase activities > chloroplast Clp-type protease complex > adaptor component ClpF
Identifier: 19.4.2.9.7
Parent bin: Protein homeostasis > proteolysis > serine-type peptidase activities > chloroplast Clp-type protease complex
